Pentose phosphate pathway in Mycetocola reblochoni REB411

Class: Carbohydrate degradation. Proteins placed by automatic annotation (unreviewed entries).

Sub-pathway: D-glyceraldehyde 3-phosphate and beta-D-fructose 6-phosphate from D-ribose 5-phosphate and D-xylulose 5-phosphate (non-oxidative stage)
Step 2 of 3: transaldolase (EC 2.2.1.2). Genes: tal (FM119_05435, A0A1R4J522)
  D-sedoheptulose 7-phosphate + D-glyceraldehyde 3-phosphate = D-erythrose 4-phosphate + beta-D-fructose 6-phosphate [RHEA:17053]

Sub-pathway: D-ribulose 5-phosphate from D-glucose 6-phosphate (oxidative stage)
Step 1 of 3: glucose-6-phosphate dehydrogenase (NADP(+)) (EC 1.1.1.49); glucose-6-phosphate dehydrogenase [NAD(P)(+)] (EC 1.1.1.363). Genes: zwf (FM119_05425, A0A1R4J532)
  D-glucose 6-phosphate + NADP(+) = 6-phospho-D-glucono-1,5-lactone + NADPH + H(+) [RHEA:15841]
Step 2 of 3: 6-phosphogluconolactonase (EC 3.1.1.31). Genes: pgl (FM119_05415, A0A1R4J4Z4)
  6-phospho-D-glucono-1,5-lactone + H2O = 6-phospho-D-gluconate + H(+) [RHEA:12556]
Step 3 of 3: phosphogluconate dehydrogenase (NADP(+)-dependent, decarboxylating) (EC 1.1.1.44). Genes: FM119_04475 (A0A1R4IZU1)
  6-phospho-D-gluconate + NADP(+) = D-ribulose 5-phosphate + CO2 + NADPH [RHEA:10116]
